Target: Thoc5
Organism: Mus musculus (translated from human by orthology)
Identifier: A0A0R4J0J6

Regulation collected from pathway and interaction resources:
1. Pdgfrb (Platelet-derived growth factor receptor beta) acts on Thoc5 [PhosphoSite, iPTMnet; PMID 18373705, 23032722, 26919114]
2. Atm (Serine-protein kinase ATM) acts on Thoc5 [PhosphoSite, SPIKE; PMID 21937706, 17525332]
3. Prkca activates Thoc5 [HPRD, HPRD-phos, PhosphoPoint, PhosphoSite, SIGNOR, iPTMnet, phosphoELM; PMID 15221008, 20068231]
4. Csf1r (Macrophage colony-stimulating factor 1 receptor) acts on Thoc5 [HPRD, PhosphoPoint; PMID 10597251]
5. Src (Proto-oncogene tyrosine-protein kinase Src) acts on Thoc5 [PhosphoSite, REACH; PMID 26919114]
6. Transcription factors without a cited paper, each regulates transcription of Thoc5: E2f1 [PAZAR, RegNetwork, TRED, DoRothEA confidence A]
7. Binding partners, no direction known: Thoc1 [HINT, IntAct, Lit-BM-17, SPIKE; PMID 19059247, 19165146, 23299939, 26496610, 33191911, 33961781, 37020021, 22365833, 15998806]; Thoc7 [HINT, HPRD, IntAct, SPIKE; PMID 19059247, 26496610, 33191911, 37020021]